Organism: Thiobacillus denitrificans. Proteins placed by automatic annotation (unreviewed entries).

Member: preQ1 synthase (EC 1.7.1.13). Genes: queF (ABW22_11675, A0A106BLN7)
  7-aminomethyl-7-carbaguanine + 2 NADP(+) = 7-cyano-7-carbaguanine + 2 NADPH + 3 H(+) [RHEA:13409]
Member: tRNA-guanosine(34) preQ1 transglycosylase (EC 2.4.2.29). Genes: tgt (ABW22_01270, A0A119CYD3)
  7-aminomethyl-7-carbaguanine + guanosine(34) in tRNA = 7-aminomethyl-7-carbaguanosine(34) in tRNA + guanine [RHEA:24104]
Member: S-adenosylmethionine:tRNA ribosyltransferase-isomerase (EC 2.4.99.17). Genes: queA (ABW22_01275, A0A106BW66)
  7-aminomethyl-7-carbaguanosine(34) in tRNA + S-adenosyl-L-methionine = epoxyqueuosine(34) in tRNA + adenine + L-methionine + 2 H(+) [RHEA:32155]
Member: epoxyqueuosine reductase (EC 1.17.99.6). Genes: queG (ABW22_13375, A0A106BKX2)
  epoxyqueuosine(34) in tRNA + AH2 = queuosine(34) in tRNA + A + H2O [RHEA:32159]

Pathway: tRNA-queuosine biosynthesis (trna modification) in Thiobacillus denitrificans.
